EMBL GEMs Clostridium tepidum IEH 97212: genome-scale metabolic model of Clostridium tepidum IEH 97212
Built automatically with CarveMe from the RefSeq genome (Machado et al. 2018, PMID 30192979).

The model has 1206 reactions, 921 metabolites and 552 genes. Metabolites by compartment: cytosol 638, extracellular space 142, periplasm 141.
The model file names no subsystems; reactions are grouped by the subsystem or pathway that their identifiers have in BiGG, VMH, KEGG or MetaCyc, so a group may be only a fragment of its pathway.

Subsystems (reactions, genes):
- Exchange and demand reactions: 143, 0
- Cell Envelope Biosynthesis: 105, 35
- Glycerophospholipid metabolism: 103, 15
- Cofactor and Prosthetic Group Biosynthesis: 87, 63
- Nucleotide Salvage Pathway: 87, 49
- Transport, Inner Membrane: 84, 37
- Transport: 64, 81
- Transport, Outer Membrane Porin: 54, 1
- Alternate Carbon Metabolism: 50, 45
- Membrane Lipid Metabolism: 44, 14
- Transport, extracellular: 35, 19
- Inorganic Ion Transport and Metabolism: 27, 11
- Purine and Pyrimidine Biosynthesis: 23, 25
- Methionine Metabolism: 15, 11
- Lipopolysaccharide Biosynthesis / Recycling: 15, 3
- Arginine and proline metabolism: 14, 10
- Reactions with no subsystem: 14, 13
- Glycolysis / Gluconeogenesis: 14, 21
- Cysteine Metabolism: 12, 12
- Threonine and Lysine Metabolism: 12, 16
- Tyrosine, Tryptophan, and Phenylalanine Metabolism: 12, 13
- Transport, Outer Membrane: 9, 1
- Murein Recycling: 9, 8
- Pyruvate metabolism: 8, 16
- Pentose phosphate pathway: 8, 9
- Murein Biosynthesis: 8, 3
- Folate Metabolism: 7, 11
- Citric Acid Cycle: 6, 6
- Amino acids and related molecules: 6, 3
- Alanine and Aspartate Metabolism: 6, 8
- Glycine and Serine Metabolism: 5, 8
- Nucleotide Metabolism: 4, 4
- Aromatic Compound degradation: 4, 1
- Oxidative Phosphorylation: 4, 6
- Pyrimidine metabolism: 4, 4
- Valine, leucine and isoleucine degradation: 4, 1
- Glutamate metabolism: 4, 3
- Valine, leucine, and isoleucine metabolism: 4, 2
- Lipids: 3, 2
- Fatty Acid Degradation: 3, 3
- Riboflavin metabolism: 3, 3
- Amino Acid Metabolism: 3, 2
- Carbohydrates and related molecules: 3, 1
- Butanoate metabolism: 3, 4
- Nitrogen metabolism: 3, 1
- Fatty Acid Metabolism: 3, 0
- Fatty acid activation: 3, 1
- Methylglyoxal Metabolism: 3, 2
- Anaplerotic Reactions: 3, 2
- NAD Metabolism: 3, 3
- Vitamins and Cofactor Biosynthesis: 2, 1
- Thiamine metabolism: 2, 1
- Alanine, aspartate and glutamate metabolism: 2, 2
- cyanophycin metabolism: 2, 2
- Glycerolipid metabolism: 2, 3
- Folate biosynthesis: 2, 1
- Energy Metabolism: 2, 1
- Galactose metabolism: 2, 0
- Central Metabolism: 2, 2
- Biomass and maintenance functions: 2, 3
- TCA cycle: 2, 2
- Gluconeogenesis: 2, 0
- Benzoate degradation: 1, 1
- IMP Biosynthesis: 1, 1
- ATP-driven transport: 1, 3
- ARG transport: 1, 1
- Cellulose Metabolism: 1, 1
- Alternate Carbon and Nitrogen source, Amines and Polyamines Metabolism: 1, 1
- Phenylacetyl-CoA pathway: 1, 0
- Pyrimidine catabolism: 1, 1
- Phosphate and sulfur: 1, 0
- Membrane bioenergetics: 1, 1
- Glycine, serine and threonine metabolism: 1, 4
- One carbon pool by folate: 1, 1
- Putative Transporters: 1, 1
- Glyoxylate Metabolism: 1, 0
- Nitrite metabolism: 1, 1
- Citrate cycle (TCA cycle): 1, 1
- Starch and sucrose metabolism: 1, 1
- Photosynthesis: 1, 2
- 1 2 Propanediol Catabolism: 1, 0
- Nicotinate and nicotinamide metabolism: 1, 1
- Purine metabolism: 1, 0
- Nitrate Reduction Pathway: 1, 3
- Phenylalanine metabolism: 1, 0
- Histidine metabolism: 1, 1
- Fructose and mannose metabolism: 1, 1
- PEP-dependent transporter: 1, 0
- Glycogen and sucrose metabolism: 1, 1
- Oxidoreduction of electron transfer metabolites: 1, 1
- Cofactor and Prosthetic Group Metabolism: 1, 2
- Tryptophan metabolism: 1, 3
- Sulfur metabolism: 1, 0
- Aminosugar metabolism: 1, 2

Biomass reaction Biomass reaction: 0.000215957 10-Formyltetrahydrofolate + 0.497466 L-Alanine + 0.000215957 S-Adenosyl-L-methionine + 0.286451 L-Arginine + 0.233442 L-Asparagine + 0.233442 L-Aspartate + 52.4155 ATP + 0.00504062 Calcium + 0.00504062 Chloride + 0.000557809 Coenzyme A + 9.68419e-05 Co2+ + 0.129292 CTP + 0.000686609 Cu2+ + 0.0886878 L-Cysteine + 0.0253397 DATP + 0.0261638 DCTP + 0.0261638 DGTP + 0.0253397 DTTP + 0.000215957 Flavin adenine dinucleotide oxidized + 0.00650293 Fe2+ + 0.00756142 Fe3+ + 0.254849 L-Glutamine + 0.254849 L-Glutamate + 0.59329 Glycine + 0.208303 GTP + 47.0666 H2O + 0.0917461 L-Histidine + 0.281354 L-Isoleucine + 0.189029 Potassium + 0.436303 L-Leucine + 0.332324 L-Lysine + 0.148832 L-Methionine + 0.00840103 Magnesium + 0.000215957 5,10-Methylenetetrahydrofolate + 0.000669178 Mn2+ + 9.68419e-05 Menaquinol 8 + 0.00177318 Nicotinamide adenine dinucleotide + 0.000432883 Nicotinamide adenine dinucleotide phosphate + 0.179414 L-Phenylalanine + 0.214074 L-Proline + 0.000215957 Pyridoxal 5'-phosphate + 0.000215957 Riboflavin + 0.208977 L-Serine + 0.004201 Sulfate + 0.000215957 5,6,7,8-Tetrahydrofolate + 0.000215957 Thiamine diphosphate + 0.245675 L-Threonine + 0.0550478 L-Tryptophan + 0.133541 L-Tyrosine + 0.0968419 Undecaprenyl-diphospho-N-acetylmuramoyl-(N-acetylglucosamine)-L-ala-D-glu-meso-2,6-diaminopimeloyl-D-ala-D-ala + 0.139553 UTP + 0.409798 L-Valine + 0.000330231 Zinc => 52.2462 ADP + 52.2462 H+ + 52.242 Phosphate + 0.749462 Diphosphate